Organism: Thermoanaerobacter thermohydrosulfuricus WC1. Proteins placed by automatic annotation (unreviewed entries).

Sub-pathway: 2-amino-4-hydroxy-6-hydroxymethyl-7,8-dihydropteridine diphosphate from 7,8-dihydroneopterin triphosphate
Step 4 of 4: 2-amino-4-hydroxy-6-hydroxymethyldihydropteridine diphosphokinase (EC 2.7.6.3). Genes: TthWC1_1491 (M8DFW1)
  6-hydroxymethyl-7,8-dihydropterin + ATP = (7,8-dihydropterin-6-yl)methyl diphosphate + AMP + H(+) [RHEA:11412]

Sub-pathway: 7,8-dihydrofolate from 2-amino-4-hydroxy-6-hydroxymethyl-7,8-dihydropteridine diphosphate and 4-aminobenzoate
Step 1 of 2: dihydropteroate synthase (EC 2.5.1.15). Genes: TthWC1_1492 (M8DR25)
  (7,8-dihydropterin-6-yl)methyl diphosphate + 4-aminobenzoate = 7,8-dihydropteroate + diphosphate [RHEA:19949]

Pathway: tetrahydrofolate biosynthesis (cofactor biosynthesis) in Thermoanaerobacter thermohydrosulfuricus WC1.
